MapMan bin: Chromatin organisation > post-translational histone modification > histone methylation > KDM1-type histone demethylase activities
Species: Marchantia polymorpha
Database: MapMan bin assignment (MapMan store resource 538)
Identifier: 12.3.1.3
Parent bin: Chromatin organisation > post-translational histone modification > histone methylation
Child terms with annotated genes: Chromatin organisation > post-translational histone modification > histone methylation > KDM1-type histone demethylase activities > histone demethylase (KDM1a/b/c) (2)

Chromatin organisation > post-translational histone modification > histone methylation > KDM1-type histone demethylase activities > histone demethylase (KDM1a/b/c) (2):
- mapoly0008s0063
- mapoly0027s0031
